Dimethylallyl diphosphate biosynthesis in Streptomyces longwoodensis

Class: Isoprenoid biosynthesis. Proteins placed by automatic annotation (unreviewed entries).

Sub-pathway: dimethylallyl diphosphate from (2E)-4-hydroxy-3-methylbutenyl diphosphate
Step 1 of 1: 4-hydroxy-3-methylbut-2-enyl diphosphate reductase (EC 1.17.7.4). Genes: ispH (AQJ30_36045, A0A117QK80)
  isopentenyl diphosphate + 2 oxidized [2Fe-2S]-[ferredoxin] + H2O = (2E)-4-hydroxy-3-methylbut-2-enyl diphosphate + 2 reduced [2Fe-2S]-[ferredoxin] + 2 H(+) [RHEA:24488]
  dimethylallyl diphosphate + 2 oxidized [2Fe-2S]-[ferredoxin] + H2O = (2E)-4-hydroxy-3-methylbut-2-enyl diphosphate + 2 reduced [2Fe-2S]-[ferredoxin] + 2 H(+) [RHEA:24825]

Sub-pathway: dimethylallyl diphosphate from isopentenyl diphosphate
Step 1 of 1: isopentenyl-diphosphate Delta-isomerase (EC 5.3.3.2). Genes: idi (AQJ30_14830, A0A101QY33)
  isopentenyl diphosphate = dimethylallyl diphosphate [RHEA:23284]
